# Multi-process regulation > UPR (Unfolded Protein Response) signalling

Organism: Glycine max
Source: MapMan bin assignment (MapMan store resource 533)

Multi-process regulation > UPR (Unfolded Protein Response) signalling > IRE1-bZIP60 pathway (15):
- BZIP68 (bZIP transcription factor bZIP68)
- LOC100306660 (uncharacterized LOC100306660)
- LOC100500427 (uncharacterized LOC100500427)
- LOC100527887 (uncharacterized LOC100527887)
- LOC100784386 (uncharacterized LOC100784386)
- LOC100784975 (uncharacterized LOC100784975)
- LOC100785363 (serine/threonine-protein kinase/endoribonuclease IRE1a)
- LOC100785904 (serine/threonine-protein kinase/endoribonuclease IRE1a)
- LOC100788389 (serine/threonine-protein kinase/endoribonuclease IRE1a)
- LOC100790662 (uncharacterized LOC100790662)
- LOC100791850 (uncharacterized LOC100791850)
- LOC100800384 (uncharacterized LOC100800384)
- LOC100810285 (uncharacterized LOC100810285)
- LOC100816575 (uncharacterized LOC100816575)
- LOC102661527 (serine/threonine-protein kinase/endoribonuclease IRE1a)

Multi-process regulation > UPR (Unfolded Protein Response) signalling > S1P/S2P-bZIP17/28 pathway (7):
- BZIP37 (bZIP transcription factor 37)
- BZIP38 (bZIP transcription factor 38)
- CBP (putative calmodulin-binding protein)
- LOC100786683 (BAG family molecular chaperone regulator 7)
- LOC100797547 (subtilisin-like protease SBT6.1)
- LOC100809949 (membrane-bound transcription factor site-2 protease homolog)
- LOC100819188 (subtilisin-like protease SBT6.1)

Identifier: 27.11
Parent bin: Multi-process regulation
Child terms with annotated genes: Multi-process regulation > UPR (Unfolded Protein Response) signalling > IRE1-bZIP60 pathway (15); Multi-process regulation > UPR (Unfolded Protein Response) signalling > S1P/S2P-bZIP17/28 pathway (7)
